# Cysteine and methionine metabolism - Azospirillum sp. TSH100
KEGG pathway azs00270
Organism: Azospirillum sp. TSH100 (Prokaryotes > Bacteria > Alphaproteobacteria > Azospirillum)
Projected from a reference pathway through KEGG orthologs, so not all of it need apply to this organism.
Class: Metabolism > Amino acid metabolism

Cysteine and methionine are sulfur-containing amino acids. Cysteine is synthesized from serine through different pathways in different organism groups. In bacteria and plants, cysteine is converted from serine (via acetylserine) by transfer of hydrogen sulfide. In animals, methionine-derived homocysteine is used as sulfur source and its condensation product with serine (cystathionine) is converted to cysteine. Cysteine is metabolized to pyruvate in multiple routes. Methionine is an essential amino acid, which animals cannot synthesize. In bacteria and plants, methionine is synthesized from aspartate. S-Adenosylmethionine (SAM), synthesized from methionine and ATP, is a methyl group donor in many important transfer reactions including DNA methylation for regulation of gene expression. SAM may also be used to regenerate methionine in the methionine salvage pathway.

## Methionine biosynthesis, aspartate => homoserine => methionine (module M00017, complete in this genome)
(1) L-Aspartate => 4-Phospho-L-aspartate. ATP + L-Aspartate <=> ADP + 4-Phospho-L-aspartate (R00480, EC 2.7.2.4). Catalysed by aspartate kinase: E6C72_05015.
(2) 4-Phospho-L-aspartate => L-Aspartate 4-semialdehyde. L-Aspartate 4-semialdehyde + Orthophosphate + NADP+ <=> 4-Phospho-L-aspartate + NADPH + H+ (R02291, EC 1.2.1.11). Catalysed by aspartate-semialdehyde dehydrogenase: E6C72_01960, E6C72_10305.
(3) L-Aspartate 4-semialdehyde <=> L-Homoserine. L-Homoserine + NAD+ <=> L-Aspartate 4-semialdehyde + NADH + H+ (R01773, EC 1.1.1.3). Catalysed by homoserine dehydrogenase: E6C72_08930. Alternatively: L-Homoserine + NADP+ <=> L-Aspartate 4-semialdehyde + NADPH + H+ (R01775, EC 1.1.1.3). Catalysed by homoserine dehydrogenase: E6C72_08930.
(4) L-Homoserine <=> O-Succinyl-L-homoserine. Succinyl-CoA + L-Homoserine <=> CoA + O-Succinyl-L-homoserine (R01777, EC 2.3.1.46). Catalysed by homoserine O-acetyltransferase/O-succinyltransferase: E6C72_16875, E6C72_17605.
(5) O-Succinyl-L-homoserine => L-Cystathionine. O-Succinyl-L-homoserine + L-Cysteine <=> L-Cystathionine + Succinate (R03260, EC 2.5.1.48). Catalysed by cystathionine gamma-synthase: E6C72_21120.
(6) From the product of step 3: L-Homoserine => O-Phospho-L-homoserine. Reaction R01771. No gene is listed for this step.
(7) O-Phospho-L-homoserine => L-Cystathionine. Reaction R13363. No gene is listed for this step.
(8) L-Cystathionine => L-Homocysteine. L-Cystathionine + H2O <=> L-Homocysteine + Ammonia + Pyruvate (R01286, EC 4.4.1.13). Catalysed by cysteine-S-conjugate beta-lyase: metC (E6C72_09630), E6C72_25755.
(9) L-Homocysteine => L-Methionine. 5-Methyltetrahydrofolate + L-Homocysteine <=> Tetrahydrofolate + L-Methionine (R00946, EC 2.1.1.13). Catalysed by 5-methyltetrahydrofolate--homocysteine methyltransferase: metH (E6C72_08095).

## Cysteine biosynthesis, serine => cysteine (module M00021, complete in this genome)
(1) L-Serine <=> O-Acetyl-L-serine. L-Serine + Acetyl-CoA <=> O-Acetyl-L-serine + CoA (R00586, EC 2.3.1.30). Catalysed by serine O-acetyltransferase: cysE (E6C72_00230), cysE (E6C72_07250), E6C72_13040, cysE (E6C72_17810), cysE (E6C72_26520).
(2) O-Acetyl-L-serine + Hydrogen sulfide => L-Cysteine. O-Acetyl-L-serine + Hydrogen sulfide <=> L-Cysteine + Acetate (R00897, EC 2.5.1.47). Catalysed by cysteine synthase: cysK (E6C72_06165), E6C72_09685, E6C72_11360.

## Methionine degradation (module M00035, partly present)
(1) L-Methionine => S-Adenosyl-L-methionine. Orthophosphate + Diphosphate + S-Adenosyl-L-methionine <=> ATP + L-Methionine + H2O (R00177, EC 2.5.1.6). Catalysed by S-adenosylmethionine synthetase: E6C72_04220, E6C72_31290.
(2) S-Adenosyl-L-methionine => S-Adenosyl-L-homocysteine. Reaction R04858. No gene is listed for this step.
(3) S-Adenosyl-L-homocysteine => L-Homocysteine. S-Adenosyl-L-homocysteine + H2O <=> Adenosine + L-Homocysteine (R00192, EC 3.13.2.1). Catalysed by adenosylhomocysteinase: E6C72_05410.
(4) L-Serine + L-Homocysteine => L-Cystathionine. Reaction R01290. No gene is listed for this step.

## Further reactions
  5'-Methylthioadenosine => S-Methyl-5-thio-D-ribose 1-phosphate. 5'-Methylthioadenosine + Orthophosphate <=> Adenine + S-Methyl-5-thio-D-ribose 1-phosphate (R01402, EC 2.4.2.28). Catalysed by purine-nucleoside/S-methyl-5'-thioadenosine phosphorylase / adenosine deaminase: pgeF (E6C72_01065).
  S-Methyl-5-thio-D-ribose 1-phosphate <=> S-Methyl-5-thio-D-ribulose 1-phosphate (R04420, EC 5.3.1.23). Catalysed by methylthioribose-1-phosphate isomerase: mtnA (E6C72_31315).
  2-Hydroxy-3-keto-5-methylthiopentenyl-1-phosphate => 1,2-Dihydroxy-5-(methylthio)pent-1-en-3-one. 2-Hydroxy-3-keto-5-methylthiopentenyl-1-phosphate + H2O <=> 1,2-Dihydroxy-5-(methylthio)pent-1-en-3-one + Orthophosphate (R07394, EC 3.1.3.87). Catalysed by 2-hydroxy-3-keto-5-methylthiopentenyl-1-phosphate phosphatase: E6C72_14715.
  1,2-Dihydroxy-5-(methylthio)pent-1-en-3-one => 4-Methylthio-2-oxobutanoic acid. 1,2-Dihydroxy-5-(methylthio)pent-1-en-3-one + Oxygen <=> 4-Methylthio-2-oxobutanoic acid + Formate (R07364, EC 1.13.11.54). Catalysed by 1,2-dihydroxy-3-keto-5-methylthiopentene dioxygenase: E6C72_10410.
  4-Methylthio-2-oxobutanoic acid => L-Methionine. 4-Methylthio-2-oxobutanoic acid + L-Glutamate <=> L-Methionine + 2-Oxoglutarate (R07396, EC 2.6.1.57). Catalysed by aromatic-amino-acid transaminase: E6C72_20865.
  L-Methionine => Methanethiol. L-Methionine + H2O <=> Methanethiol + Ammonia + 2-Oxobutanoate (R00654, EC 4.4.1.11). Catalysed by methionine-gamma-lyase: E6C72_21485.
  Methanethiol => L-Methionine. O-Acetyl-L-homoserine + Methanethiol <=> L-Methionine + Acetate (R00651, EC 2.5.1.49). Catalysed by O-acetylhomoserine (thiol)-lyase: E6C72_07020, E6C72_21545.
  5'-Methylthioadenosine => 5'-S-Methyl-5'-thioinosine. 5'-Methylthioadenosine + H2O <=> 5'-S-Methyl-5'-thioinosine + Ammonia (R09660, EC 3.5.4.31). Catalysed by 5-methylthioadenosine/S-adenosylhomocysteine deaminase: E6C72_21835.
  S-Adenosyl-L-methionine => N-Acyl-L-homoserine lactone + 5'-Methylthioadenosine. Acyl-[acyl-carrier protein] + S-Adenosyl-L-methionine <=> Acyl-carrier protein + 5'-Methylthioadenosine + N-Acyl-L-homoserine lactone (R08940, EC 2.3.1.184). Catalysed by acyl homoserine lactone synthase: E6C72_31490.
  1,2-Dihydroxy-5-(methylthio)pent-1-en-3-one => 3-(Methylthio)propanoate. 1,2-Dihydroxy-5-(methylthio)pent-1-en-3-one + Oxygen <=> 3-(Methylthio)propanoate + Formate + CO (R07363, EC 1.13.11.53). Catalysed by 1,2-dihydroxy-3-keto-5-methylthiopentene dioxygenase: E6C72_10410.
  S-Inosyl-L-homocysteine => S-Adenosyl-L-homocysteine. S-Adenosyl-L-homocysteine + H2O <=> S-Inosyl-L-homocysteine + Ammonia (R00193, EC 3.5.4.28). Catalysed by 5-methylthioadenosine/S-adenosylhomocysteine deaminase: E6C72_21835.
  L-Homoserine => O-Acetyl-L-homoserine. Acetyl-CoA + L-Homoserine <=> CoA + O-Acetyl-L-homoserine (R01776, EC 2.3.1.31). Catalysed by homoserine O-acetyltransferase/O-succinyltransferase: E6C72_16875, E6C72_17605.
  O-Acetyl-L-homoserine => L-Homocysteine. O-Acetyl-L-homoserine + Hydrogen sulfide <=> L-Homocysteine + Acetate (R01287, EC 2.5.1.49). Catalysed by O-acetylhomoserine (thiol)-lyase: E6C72_07020, E6C72_21545.
  O-Acetyl-L-homoserine => L-Homocysteine. O-Acetyl-L-homoserine + Thiosulfate + Thioredoxin + H+ <=> L-Homocysteine + Sulfite + Thioredoxin disulfide + Acetate (R02026). Catalysed by cystathionine gamma-synthase: E6C72_21120; O-acetylhomoserine (thiol)-lyase: E6C72_07020, E6C72_21545.
  O-Acetyl-L-homoserine => L-Cystathionine. O-Acetyl-L-homoserine + L-Cysteine <=> L-Cystathionine + Acetate (R03217, EC 2.5.1.48). Catalysed by cystathionine gamma-synthase: E6C72_21120.
  O-Succinyl-L-homoserine => 2-Oxobutanoate. O-Succinyl-L-homoserine + H2O <=> 2-Oxobutanoate + Succinate + Ammonia (R00999, EC 2.5.1.48). Catalysed by cystathionine gamma-synthase: E6C72_21120.
  2-Oxobutanoate <=> (S)-2-Aminobutanoate. (S)-2-Aminobutanoate + 2-Oxoglutarate <=> 2-Oxobutanoate + L-Glutamate (R10991, EC 2.6.1.42). Catalysed by branched-chain amino acid aminotransferase: E6C72_03690, E6C72_19095, E6C72_24060.
  (S)-2-Aminobutanoate => gamma-L-Glutamyl-L-2-aminobutyrate. ATP + L-Glutamate + (S)-2-Aminobutanoate <=> ADP + Orthophosphate + gamma-L-Glutamyl-L-2-aminobutyrate (R10993, EC 6.3.2.2). Catalysed by glutamate---cysteine ligase: E6C72_07800.
  gamma-L-Glutamyl-L-2-aminobutyrate => Ophthalmate. ATP + gamma-L-Glutamyl-L-2-aminobutyrate + Glycine <=> ADP + Orthophosphate + Ophthalmate (R10994, EC 6.3.2.3). Catalysed by glutathione synthase: gshB (E6C72_04020).
  O-Succinyl-L-homoserine => L-Homocysteine. O-Succinyl-L-homoserine + Hydrogen sulfide <=> L-Homocysteine + Succinate (R01288, EC 2.5.1.48, 2.5.1.-). Catalysed by cystathionine gamma-synthase: E6C72_21120; O-succinylhomoserine sulfhydrylase: metZ (E6C72_09510).
  L-Cysteine <=> Pyruvate. L-Cysteine + H2O <=> Hydrogen sulfide + Pyruvate + Ammonia (R00782, EC 4.4.1.13). Catalysed by cysteine-S-conjugate beta-lyase: metC, E6C72_25755.
  3-Sulfino-L-alanine => 3-Sulfinylpyruvate. 3-Sulfino-L-alanine + 2-Oxoglutarate <=> 3-Sulfinylpyruvate + L-Glutamate (R02619, EC 2.6.1.1). Catalysed by aspartate aminotransferase: E6C72_03625.
  Mercaptopyruvate => 3-Mercaptolactate. 3-Mercaptolactate + NAD+ <=> Mercaptopyruvate + NADH + H+ (R03104, EC 1.1.1.27). Catalysed by L-lactate dehydrogenase: E6C72_05205.
  Mercaptopyruvate => Pyruvate. Mercaptopyruvate + Thioredoxin <=> Hydrogen sulfide + Pyruvate + Thioredoxin disulfide (R03105, EC 2.8.1.2). Catalysed by thiosulfate/3-mercaptopyruvate sulfurtransferase: E6C72_09675, E6C72_14120.
  L-Cysteine <=> Mercaptopyruvate. L-Cysteine + 2-Oxoglutarate <=> Mercaptopyruvate + Glutamate (R00896, EC 2.6.1.1). Catalysed by aspartate aminotransferase: E6C72_03625.
  L-Cysteate <=> 3-Sulfopyruvate. L-Cysteate + 2-Oxoglutarate <=> 3-Sulfopyruvate + L-Glutamate (R02433, EC 2.6.1.1). Catalysed by aspartate aminotransferase: E6C72_03625.
  L-Cystine => Thiocysteine. L-Cystine + H2O <=> Pyruvate + Ammonia + Thiocysteine (R02408, EC 4.4.1.13). Catalysed by cysteine-S-conjugate beta-lyase: metC, E6C72_25755.
  L-Serine => Dehydroalanine. L-Serine <=> Dehydroalanine + H2O (R00590, EC 4.3.1.17). Catalysed by L-serine dehydratase: E6C72_14925, E6C72_18085; L-serine/L-threonine ammonia-lyase: E6C72_11680.
  O-Phospho-L-serine <=> 3-Phosphonooxypyruvate. O-Phospho-L-serine + 2-Oxoglutarate <=> 3-Phosphonooxypyruvate + L-Glutamate (R04173, EC 2.6.1.52). Catalysed by phosphoserine aminotransferase: E6C72_18830.
  3-Phosphonooxypyruvate <=> 3-Phospho-D-glycerate. 3-Phospho-D-glycerate + NAD+ <=> 3-Phosphonooxypyruvate + NADH + H+ (R01513, EC 1.1.1.95). Catalysed by D-3-phosphoglycerate dehydrogenase / 2-oxoglutarate reductase: serA (E6C72_08670).
  O-Phospho-L-serine => L-Cysteine. O-Phospho-L-serine + Hydrogen sulfide <=> L-Cysteine + Orthophosphate (R07274, EC 2.5.1.47). Catalysed by cysteine synthase: cysK, E6C72_09685, E6C72_11360.
  (S)-3-Sulfolactate <=> 3-Sulfopyruvate. (S)-3-Sulfolactate + NAD+ <=> 3-Sulfopyruvate + NADH + H+ (R05693, EC 1.1.1.310). Catalysed by (S)-sulfolactate dehydrogenase: E6C72_06400.
  (2R)-3-Sulfolactate <=> 3-Sulfopyruvate. (2R)-3-Sulfolactate + NAD+ <=> 3-Sulfopyruvate + NADH + H+ (R07136, EC 1.1.1.37). Catalysed by malate dehydrogenase: mdh (E6C72_05810).

## Modules complete in this genome
  Cysteine biosynthesis, serine => cysteine (M00021)
  Methionine biosynthesis, aspartate => homoserine => methionine (M00017)
